Organism: Plenodomus lingam JN3. Proteins placed by automatic annotation (unreviewed entries).

Sub-pathway: 2-dehydro-3-deoxy-D-gluconate from pectin
Step 1 of 5: pectinesterase (EC 3.1.1.11). Genes: LEMA_P058420.1 (E4ZHH5), LEMA_P047750.1 (E5R599)
  [(1->4)-alpha-D-galacturonosyl methyl ester](n) + n H2O = [(1->4)-alpha-D-galacturonosyl](n) + n methanol + n H(+) [RHEA:22380]

Not placed at a step:
Other members. Genes: LEMA_P068820.1 (E4ZJT9)

Pathway: pectin degradation (glycan metabolism) in Plenodomus lingam JN3.
